FMN biosynthesis in Chelonoidis abingdonii

Class: Cofactor biosynthesis. Proteins placed by automatic annotation (unreviewed entries).

Sub-pathway: FMN from riboflavin (ATP route)
Step 1 of 1: riboflavin kinase (EC 2.7.1.26). Genes: RFK (A0A8C0IMZ0)
  riboflavin + ATP = FMN + ADP + H(+) [RHEA:14357]
